A KEGG organism pathway
Organism: Malaciobacter canalis (Prokaryotes > Bacteria > Campylobacterota > Malaciobacter)
Genes are placed on KEGG's reference pathway by orthology. The organism may not use every step.

## Reactions
  O-1-Alk-1-enyl-2-acyl-sn-glycero-3-phosphoethanolamine => 1-(1-Alkenyl)-sn-glycero-3-phosphoethanolamine. O-1-Alk-1-enyl-2-acyl-sn-glycero-3-phosphoethanolamine + H2O <=> 1-(1-Alkenyl)-sn-glycero-3-phosphoethanolamine + Carboxylate (R07379, EC 3.1.1.4). Catalysed by phospholipase A1/A2: pldA (ACAN_1856).
  1-Radyl-2-acyl-sn-glycero-3-phosphocholine => 1-Organyl-2-lyso-sn-glycero-3-phosphocholine. 1-Radyl-2-acyl-sn-glycero-3-phosphocholine + H2O <=> 1-Organyl-2-lyso-sn-glycero-3-phosphocholine + Carboxylate (R07387, EC 3.1.1.4). Catalysed by phospholipase A1/A2: pldA.

The pathway described above: Ether lipid metabolism - Malaciobacter canalis
KEGG pathway acaa00565
Class: Metabolism > Lipid metabolism
